Butanoate metabolism in Thermoanaerobacter wiegelii Rt8 B1
Subsystem of EMBL GEMs Thermoanaerobacter wiegelii Rt8 B1, a genome-scale metabolic model of Thermoanaerobacter wiegelii Rt8 B1. It holds 3 reactions and 5 genes.
The model file names no subsystems; reactions are grouped by the subsystem or pathway that their identifiers have in BiGG, VMH, KEGG or MetaCyc, so a group may be only a fragment of its pathway.

reaction | equation | compartment | EC | gene rule | PMID
Butyrate kinase | ATP + Butyrate (n-C4:0) => ADP + Butanoyl phosphate | cytosol | 2.7.2.7 | WP_014062423.1 or WP_014063454.1 or WP_014063456.1 | -
Phosphate butyryltransferase | Butanoyl-CoA + Phosphate <=> Coenzyme A + Butanoyl phosphate | cytosol | 2.3.1.19 | WP_003870051.1 or WP_014063452.1 | -
HCO3 equilibration reaction | CO2 + H2O <=> H+ + Bicarbonate | cytosol | 4.2.1.1 | none (spontaneous) | -

Genes: WP_014062423.1, WP_014063454.1, WP_014063456.1, WP_003870051.1, WP_014063452.1